Novobiocin biosynthesis - Deinococcus gobiensis
KEGG pathway dgo00401
Organism: Deinococcus gobiensis (Prokaryotes > Bacteria > Deinococcota > Deinococcus)
Genes are placed on KEGG's reference pathway by orthology. The organism may not use every step.
Class: Metabolism > Biosynthesis of other secondary metabolites

[Reactions]
L-Tyrosine <=> 3-(4-Hydroxyphenyl)pyruvate. L-Tyrosine + 2-Oxoglutarate <=> 3-(4-Hydroxyphenyl)pyruvate + L-Glutamate (R00734, EC 2.6.1.1, 2.6.1.9). Catalysed by aspartate aminotransferase: DGo_CA0840; histidinol-phosphate aminotransferase: DGo_CA2952.
Prephenate => 3-(4-Hydroxyphenyl)pyruvate. Prephenate + NAD+ <=> 3-(4-Hydroxyphenyl)pyruvate + CO2 + NADH + H+ (R01728, EC 1.3.1.12). Catalysed by prephenate dehydrogenase: tyrA (DGo_CA1543).
